# Riboflavin metabolism - Vibrio metoecus
KEGG pathway vmt00740
Organism: Vibrio metoecus (Prokaryotes > Bacteria > other Gammaproteobacteria > Vibrio)
Derived from the reference map by orthology, which does not show that the pathway is active here.
Class: Metabolism > Metabolism of cofactors and vitamins

[Riboflavin biosynthesis, plants and bacteria, GTP => riboflavin/FMN/FAD (module M00125, complete in this genome)]
1. GTP => 2,5-Diamino-6-(5-phospho-D-ribosylamino)pyrimidin-4(3H)-one. GTP + 4 H2O <=> Formate + 2,5-Diamino-6-(5-phospho-D-ribosylamino)pyrimidin-4(3H)-one + 2 Orthophosphate (R00425, EC 3.5.4.25). Catalysed by GTP cyclohydrolase II: ribA (QYQ96_07575); 3,4-dihydroxy 2-butanone 4-phosphate synthase / GTP cyclohydrolase II: ribBA (QYQ96_03050).
2. 2,5-Diamino-6-(5-phospho-D-ribosylamino)pyrimidin-4(3H)-one => 5-Amino-6-(5'-phosphoribosylamino)uracil. 2,5-Diamino-6-(5-phospho-D-ribosylamino)pyrimidin-4(3H)-one + H2O <=> 5-Amino-6-(5'-phosphoribosylamino)uracil + Ammonia (R03459, EC 3.5.4.26). Catalysed by diaminohydroxyphosphoribosylaminopyrimidine deaminase / 5-amino-6-(5-phosphoribosylamino)uracil reductase: ribD (QYQ96_03040).
3. 5-Amino-6-(5'-phosphoribosylamino)uracil => 5-Amino-6-(5'-phospho-D-ribitylamino)uracil. 5-Amino-6-(5'-phospho-D-ribitylamino)uracil + NADP+ <=> 5-Amino-6-(5'-phosphoribosylamino)uracil + NADPH + H+ (R03458, EC 1.1.1.193). Catalysed by diaminohydroxyphosphoribosylaminopyrimidine deaminase / 5-amino-6-(5-phosphoribosylamino)uracil reductase: ribD.
4. 5-Amino-6-(5'-phospho-D-ribitylamino)uracil => 5-Amino-6-(1-D-ribitylamino)uracil. 5-Amino-6-(5'-phospho-D-ribitylamino)uracil + H2O <=> 5-Amino-6-(1-D-ribitylamino)uracil + Orthophosphate (R07280, EC 3.1.3.104). Catalysed by FMN hydrolase / 5-amino-6-(5-phospho-D-ribitylamino)uracil phosphatase: yigB (QYQ96_00560).
5. New starting compound: D-Ribulose 5-phosphate => L-3,4-Dihydroxybutan-2-one 4-phosphate. D-Ribulose 5-phosphate <=> L-3,4-Dihydroxybutan-2-one 4-phosphate + Formate (R07281, EC 4.1.99.12). Catalysed by 3,4-dihydroxy 2-butanone 4-phosphate synthase: ribB (QYQ96_17520); 3,4-dihydroxy 2-butanone 4-phosphate synthase / GTP cyclohydrolase II: ribBA.
6. 5-Amino-6-(1-D-ribitylamino)uracil + L-3,4-Dihydroxybutan-2-one 4-phosphate => 6,7-Dimethyl-8-(D-ribityl)lumazine. 5-Amino-6-(1-D-ribitylamino)uracil + L-3,4-Dihydroxybutan-2-one 4-phosphate <=> 6,7-Dimethyl-8-(D-ribityl)lumazine + 2 H2O + Orthophosphate (R04457, EC 2.5.1.78). Catalysed by 6,7-dimethyl-8-ribityllumazine synthase: ribE (QYQ96_03055).
7. 6,7-Dimethyl-8-(D-ribityl)lumazine => Riboflavin. 2 6,7-Dimethyl-8-(D-ribityl)lumazine <=> Riboflavin + 5-Amino-6-(1-D-ribitylamino)uracil (R00066, EC 2.5.1.9). Catalysed by riboflavin synthase: QYQ96_03045.
8. Riboflavin => FMN. ATP + Riboflavin <=> ADP + FMN (R00549, EC 2.7.1.26). Catalysed by riboflavin kinase / FMN adenylyltransferase: ribF (QYQ96_10470).
9. FMN => FAD. ATP + FMN <=> Diphosphate + FAD (R00161, EC 2.7.7.2). Catalysed by riboflavin kinase / FMN adenylyltransferase: ribF.

[Further reactions]
FMN => Riboflavin. FMN + H2O <=> Riboflavin + Orthophosphate (R00548, EC 3.1.3.102). Catalysed by FMN hydrolase / 5-amino-6-(5-phospho-D-ribitylamino)uracil phosphatase: yigB.
Riboflavin => Reduced riboflavin. Reduced riboflavin + NADP+ <=> Riboflavin + NADPH + H+ (R05707, EC 1.5.1.41). Catalysed by NAD(P)H-flavin reductase: fre (QYQ96_12350).
FMN => Reduced FMN. Reduced FMN + NAD+ <=> FMN + NADH + H+ (R05705, EC 1.5.1.41). Catalysed by NAD(P)H-flavin reductase: fre.
Dimethylallyl phosphate + Reduced FMN => Prenylated FMNH2. Dimethylallyl phosphate + Reduced FMN <=> Prenylated FMNH2 + Orthophosphate (R11225, EC 2.5.1.129). Catalysed by flavin prenyltransferase: QYQ96_01755.
Riboflavin => Reduced riboflavin. Reduced riboflavin + NAD+ <=> Riboflavin + NADH + H+ (R09750, EC 1.5.1.41). Catalysed by NAD(P)H-flavin reductase: fre.
Dimethylallyl diphosphate => Dimethylallyl phosphate. Dimethylallyl diphosphate + H2O <=> Dimethylallyl phosphate + Orthophosphate (R12896, EC 3.6.1.-). Catalysed by ADP-ribose diphosphatase: nudF (QYQ96_02305), QYQ96_13555.

[Modules complete in this genome]
Riboflavin biosynthesis, plants and bacteria, GTP => riboflavin/FMN/FAD (M00125)
